Glycerophospholipid metabolism in Cellulomonas terrae

Class: Membrane lipid metabolism. Proteins placed by automatic annotation (unreviewed entries).

Member: glycerol-3-phosphate dehydrogenase [NAD(P)(+)] (EC 1.1.1.94); glycerol-3-phosphate dehydrogenase (NAD(+)) (EC 1.1.1.8). Genes: gpsA (CTE05_12600, A0A511JJ92)
  sn-glycerol 3-phosphate + NAD(+) = dihydroxyacetone phosphate + NADH + H(+) [RHEA:11092]
  sn-glycerol 3-phosphate + NADP(+) = dihydroxyacetone phosphate + NADPH + H(+) [RHEA:11096]
